4-aminobutanoate degradation in Macaca fascicularis

Class: Amino-acid degradation. Proteins placed by automatic annotation (unreviewed entries).

Member: succinate-semialdehyde dehydrogenase (NAD(+)) (EC 1.2.1.24); succinate-semialdehyde dehydrogenase [NAD(P)(+)] (EC 1.2.1.16). Genes: ENSMFAG00000044209.2 (A0A2K5VKV6)
  succinate semialdehyde + NAD(+) + H2O = succinate + NADH + 2 H(+) [RHEA:13217]
